Glyoxylate cycle in Bacillus smithii 7_3_47FAA

Class: Carbohydrate metabolism. Proteins placed by automatic annotation (unreviewed entries).

Sub-pathway: (S)-malate from isocitrate
Step 2 of 2: malate synthase (EC 2.3.3.9). Genes: HMPREF1015_02480 (G9QL70)
  glyoxylate + acetyl-CoA + H2O = (S)-malate + CoA + H(+) [RHEA:18181]
